allantoin degradation to ureidoglycolate I (urea producing)

Organism: Vitis vinifera
Source: GrapeCyc enzyme list, placed on PMN pathways by enzyme name (computationally predicted pathway/genome database)

Identifier: PWY-5697
Pathway class: Allantoin Degradation
Evidence in the reference record: computational

Summary (from the reference record of this pathway):
Many organisms that degrade (S)-(+)-allantoin do so with the concomitant production of urea. There are two steps in which urea can form during allantoin degradation, and the first of them is the conversion of allantoate to (S)-ureidoglycolate (other organisms can perform this conversion with production of ammonia, see allantoin degradation to ureidoglycolate II (ammonia producing)). The enzyme responsible for this reaction is allantoicase, also known as allantoate amidinohydrolase. The urea that is formed is usually broken down to ammonia, either directly, by the enzyme urease, or in two steps, via the intermediate urea-1-carboxylate (see Urea Degradation).

Reactions in order:
1. (S)-(+)-allantoin + H2O => H+ + allantoate (EC 3.5.2.5; ALLANTOINASE-RXN)
   enzyme: allantoinase, encoded by Vitvi10g04307
2. H2O + allantoate => (S)-ureidoglycolate + urea (EC 3.5.3.4; ALLANTOICASE-RXN)
   no enzyme is linked to this step in the database

Genes (1): Vitvi10g04307
